Purine nucleoside salvage in Alistipes timonensis JC136

Class: Purine metabolism. Proteins placed by automatic annotation (unreviewed entries).

Other members. Genes: SAMN05444145_102188 (A0A1H3ZEU4)
